A KEGG organism pathway
Organism: Oryzomicrobium terrae (Prokaryotes > Bacteria > Betaproteobacteria > Oryzomicrobium)
Projected from a reference pathway through KEGG orthologs, so not all of it need apply to this organism.
Only part of this genome's gene assignments is listed here.

Reaction sequence 1 (genes listed for only part of it)
Step 1: Catechol => cis,cis-Muconate. Reaction R00817.
Step 2: cis,cis-Muconate <=> (S)-5-Oxo-2,5-dihydrofuran-2-acetate. Reaction R06989.
Step 3: (S)-5-Oxo-2,5-dihydrofuran-2-acetate <=> 2-Oxo-2,3-dihydrofuran-5-acetate (R06990, EC 5.3.3.4). Catalysed by muconolactone D-isomerase: catC (OTERR_11680).
Step 4: 2-Oxo-2,3-dihydrofuran-5-acetate => 3-Oxoadipate. 2-Oxo-2,3-dihydrofuran-5-acetate + H2O <=> 3-Oxoadipate (R02991, EC 3.1.1.24). Catalysed by 3-oxoadipate enol-lactonase: pdhC (OTERR_11660), pdhC (OTERR_26630).

Further reactions
* Cyclohexane-1-carboxylate => trans-4-Hydroxycyclohexanecarboxylate. Cyclohexane-1-carboxylate + 2 Reduced ferredoxin + Oxygen + 2 H+ <=> trans-4-Hydroxycyclohexanecarboxylate + 2 Oxidized ferredoxin + H2O (R13327, EC 1.14.15.40). Catalysed by ferredoxin, 2Fe-2S: fdx (OTERR_14060).
* 2-Hydroxymuconate <=> gamma-Oxalocrotonate (R03966, EC 5.3.2.6). Catalysed by 4-oxalocrotonate tautomerase: praC (OTERR_12180).
* 3-Oxoadipate => 3-Oxoadipyl-CoA. Succinyl-CoA + 3-Oxoadipate <=> Succinate + 3-Oxoadipyl-CoA (R02990, EC 2.8.3.6). Catalysed by 3-oxoadipate CoA-transferase, alpha subunit: oxcT (OTERR_11720); 3-oxoadipate CoA-transferase, beta subunit: pcaJ (OTERR_11710).
* 3-Oxoadipyl-CoA => Succinyl-CoA + Acetyl-CoA. Succinyl-CoA + Acetyl-CoA <=> CoA + 3-Oxoadipyl-CoA (R00829, EC 2.3.1.16, 2.3.1.174). Catalysed by acetyl-CoA acyltransferase: fadA (OTERR_22140), fadA (OTERR_26510); 3-oxoadipyl-CoA thiolase: paaJ (OTERR_11700), paaJ (OTERR_30260).
* 3-Hydroxypimeloyl-CoA => 3-Oxopimeloyl-CoA. 3-Hydroxypimeloyl-CoA + NAD+ <=> 3-Oxopimeloyl-CoA + NADH + H+ (R05305, EC 1.1.1.35). Catalysed by 3-hydroxyacyl-CoA dehydrogenase / enoyl-CoA hydratase / 3-hydroxybutyryl-CoA epimerase: fadB (OTERR_26550); 3-hydroxyacyl-CoA dehydrogenase: fadN (OTERR_26520).
* 3-Oxopimeloyl-CoA => Glutaryl-CoA. 3-Oxopimeloyl-CoA + CoA <=> Glutaryl-CoA + Acetyl-CoA (R05586, EC 2.3.1.16). Catalysed by acetyl-CoA acyltransferase: fadA.
* Glutaryl-CoA => Crotonoyl-CoA. Glutaryl-CoA + Electron-transferring flavoprotein <=> Crotonoyl-CoA + Reduced electron-transferring flavoprotein + CO2 (R02488, EC 1.3.8.6). Catalysed by glutaryl-CoA dehydrogenase: gcdH (OTERR_26740).
* Crotonoyl-CoA => (S)-3-Hydroxybutanoyl-CoA. (S)-3-Hydroxybutanoyl-CoA <=> Crotonoyl-CoA + H2O (R03026, EC 4.2.1.17). Catalysed by enoyl-CoA hydratase: paaF (OTERR_16250); 3-hydroxyacyl-CoA dehydrogenase / enoyl-CoA hydratase / 3-hydroxybutyryl-CoA epimerase: fadB.
* (S)-3-Hydroxybutanoyl-CoA => Acetoacetyl-CoA. (S)-3-Hydroxybutanoyl-CoA + NADP+ <=> Acetoacetyl-CoA + NADPH + H+ (R01976, EC 1.1.1.157). Catalysed by 3-hydroxybutyryl-CoA dehydrogenase: hbdA (OTERR_16970), paaH (OTERR_30230).
* Acetoacetyl-CoA => Acetyl-CoA. 2 Acetyl-CoA <=> CoA + Acetoacetyl-CoA (R00238, EC 2.3.1.16, 2.3.1.9). Catalysed by acetyl-CoA C-acetyltransferase: atoB (OTERR_01840), atoB (OTERR_20790), fadA (OTERR_26570); acetyl-CoA acyltransferase: fadA.

Name of this pathway: Benzoate degradation - Oryzomicrobium terrae
KEGG pathway otr00362
Class: Metabolism > Xenobiotics biodegradation and metabolism
